A KEGG organism pathway
Organism: Ceratitis capitata (Mediterranean fruit fly) (Eukaryotes > Animals > Insects > Diptera)
Derived from the reference map by orthology, which does not show that the pathway is active here.
Only part of this genome's gene assignments is listed here.

## Interactions and regulation (reference wiring, genes placed by orthology)
Rab5 binds Pi3K59F.
The complex of Dhc64C group (Dhc64C, btv, Dlic, 101452181 [DYNC1I]) + Rab7 binds the complex of alphaTub67C/alphaTub84B/101460825 [TUBA] + betaTub85D group (betaTub85D, betaTub65B, betaTub56D, betaTub97EF, betaTub60D).
alphaTub67C/alphaTub84B/101460825 [TUBA] binds betaTub85D group.

## Genes
Pi3K59F (101461414): phosphatidylinositol 3-kinase catalytic subunit type 3 [K00914; EC 2.7.1.137]
fab1 (101457520): putative 1-phosphatidylinositol 3-phosphate 5-kinase [K00921; EC 2.7.1.150]
Pi3K92E (101453007): phosphatidylinositol 4,5-bisphosphate 3-kinase catalytic subunit delta isoform [K00922; EC 2.7.1.153]
101449276: alkaline phosphatase [K01077; EC 3.1.3.1]
101450404: membrane-bound alkaline phosphatase [K01077; EC 3.1.3.1]
101450467: alkaline phosphatase [K01077; EC 3.1.3.1]
101450587: membrane-bound alkaline phosphatase isoform X1 [K01077; EC 3.1.3.1]
101451903: membrane-bound alkaline phosphatase [K01077; EC 3.1.3.1]
Alp4 (101452295): alkaline phosphatase 4 [K01077; EC 3.1.3.1]
Alp6 (101453471): membrane-bound alkaline phosphatase [K01077; EC 3.1.3.1]
Alp12 (101454129): alkaline phosphatase [K01077; EC 3.1.3.1]
101454247: membrane-bound alkaline phosphatase-like [K01077; EC 3.1.3.1]
101455101: alkaline phosphatase-like [K01077; EC 3.1.3.1]
101455278: alkaline phosphatase-like [K01077; EC 3.1.3.1]
Alp13 (101456007): alkaline phosphatase 4 [K01077; EC 3.1.3.1]
CtsB (101454096): cathepsin B [K01363; EC 3.4.22.1]
101450944: cathepsin L1-like [K01365; EC 3.4.22.15]
101460387: cathepsin L [K01365; EC 3.4.22.15]
101448435: cathepsin L1 [K01371; EC 3.4.22.38]
101463270: cathepsin L1 [K01371; EC 3.4.22.38]
101455167: lysosomal aspartic protease-like [K01379; EC 3.4.23.5]
101455337: lysosomal aspartic protease-like [K01379; EC 3.4.23.5]
101455507: lysosomal aspartic protease-like [K01379; EC 3.4.23.5]
101455674: lysosomal aspartic protease-like [K01379; EC 3.4.23.5]
101455851: lysosomal aspartic protease-like [K01379; EC 3.4.23.5]
101455855: lysosomal aspartic protease [K01379; EC 3.4.23.5]
101461571: lysosomal aspartic protease-like [K01379; EC 3.4.23.5]
101461751: lysosomal aspartic protease [K01379; EC 3.4.23.5]
101461927: aspartic proteinase oryzasin-1 [K01379; EC 3.4.23.5]
110118532: lysosomal aspartic protease-like [K01379; EC 3.4.23.5]
shi (101463232): dynamin isoform X1 [K01528; EC 3.6.5.5]
VhaSFD (101455192): V-type proton ATPase subunit H isoform X1 [K02144]
Vha68-1 (101448474): V-type proton ATPase catalytic subunit A [K02145; EC 7.1.2.2]
101449064: V-type proton ATPase catalytic subunit A [K02145; EC 7.1.2.2]
101452850: V-type proton ATPase catalytic subunit A [K02145; EC 7.1.2.2]
VhaAC39-1 (101460592): V-type proton ATPase subunit d 1 [K02146]
Vha55 (101454500): V-type H+-transporting ATPase subunit B [K02147]
Vha26 (101462736): V-type H+-transporting ATPase subunit E [K02150]
101462895: V-type proton ATPase subunit G [K02152]
VhaM9.7-b (101458614): V-type proton ATPase subunit e 2 [K02153]
Vha100-1 (101448466): V-type proton ATPase 116 kDa subunit a isoform X1 [K02154]
101450921: V-type proton ATPase 116 kDa subunit a [K02154]
101451100: V-type proton ATPase 116 kDa subunit a [K02154]
101451542: V-type proton ATPase 116 kDa subunit a [K02154]
101454260: V-type proton ATPase 116 kDa subunit a [K02154]
Vha100-3 (101457521): V-type proton ATPase 116 kDa subunit a [K02154]
Vha16-1 (101449125): V-type proton ATPase 16 kDa proteolipid subunit [K02155]
Pi3K21B (101450793): phosphatidylinositol 3-kinase regulatory subunit gamma [K02649]
VhaPPA1-1 (101450938): V-type proton ATPase 21 kDa proteolipid subunit [K03661]
101449616: uncharacterized protein LOC101449616 [K03662]
VhaAC45 (101451190): uncharacterized protein LOC101451190 [K03662]
RhoL (101453552): ras-like GTP-binding protein RhoL [K04392]
Rac1 (101455678): ras-related protein Rac1 [K04392]
Rac2 (101459564): ras-related protein Rac1 [K04392]
Mtl (101460147): ras-related C3 botulinum toxin substrate 1 isoform X2 [K04392]
DCTN1-p150 (101449183): dynactin subunit 1 [K04648]
101456382: cartilage oligomeric matrix protein isoform X1 [K04659]
101450641: actin, indirect flight muscle [K05692]
101457356: actin-5, muscle-specific [K05692]
101458090: actin-2, muscle-specific [K05692]
101458512: actin, cytoplasmic A3a [K05692]
101462235: actin-3, muscle-specific [K05692]
101461544: integrin beta-PS isoform X1 [K05719]
101463280: integrin beta-PS [K05719]
101448577: 23 kDa integral membrane protein [K06497]
101452939: CD63 antigen [K06497]
101460397: 23 kDa integral membrane protein [K06497]
101462835: 23 kDa integral membrane protein [K06497]
101463133: 23 kDa integral membrane protein [K06497]
101463312: 23 kDa integral membrane protein [K06497]
101463520: CD63 antigen [K06497]
Lamp1 (101449369): lysosome-associated membrane glycoprotein 1 [K06528]
101458303: protein transport protein Sec61 gamma-2 subunit [K07342]
alphaTub67C (101451690): tubulin alpha-4 chain [K07374]
alphaTub84B (101459628): tubulin alpha-1 chain [K07374]
101460825: tubulin alpha-1 chain [K07374]
betaTub85D (101449089): tubulin beta-2 chain-like [K07375]
betaTub65B (101453087): probable tubulin beta chain CG32396 [K07375]
betaTub56D (101456544): tubulin beta-1 chain [K07375]
betaTub97EF (101461014): tubulin beta chain isoform X1 [K07375]
betaTub60D (101462922): tubulin beta-3 chain [K07375]
Rab27 (101457840): ras-related protein Rab-27A [K07885]
Rab5 (101452696): ras-related protein Rab-5B [K07888]
Rab7 (101463286): ras-related protein rab7 [K07897; EC 3.6.5.2]
Cnx99A (101461699): calnexin [K08054]
101457602: calreticulin [K08057]
Vps15 (101452294): phosphoinositide 3-kinase regulatory subunit 4 isoform X1 [K08333; EC 2.7.11.1]
Atg6 (101449902): beclin-1-like protein [K08334]
Atg12 (101454251): autophagy protein 12-like [K08336]
Atg7 (101461493): ubiquitin-like modifier-activating enzyme ATG7 [K08337]
Atg5 (101450692): autophagy protein 5 [K08339]
Atg8a (101463072): gamma-aminobutyric acid receptor-associated protein [K08341]
Atg4b (101456300): cysteine protease ATG4D [K08342; EC 3.4.22.-]
Atg4a (101462148): cysteine protease ATG4B isoform X1 [K08342; EC 3.4.22.-]
Atg3 (101454729): ubiquitin-like-conjugating enzyme ATG3 [K08343]
Syx7 (101461800): syntaxin-7 [K08488]
Syx18 (101453736): uncharacterized protein LOC101453736 [K08492]
Vamp7 (101457161): vesicle-associated membrane protein 7 [K08515]
Sec22 (101454142): vesicle-trafficking protein SEC22b-B [K08517]
Sec61beta (101454249): protein transport protein Sec61 subunit beta [K09481]
Dhc64C (101451387): dynein heavy chain, cytoplasmic isoform X1 [K10413]
btv (101458540): cytoplasmic dynein 2 heavy chain 1 [K10414]
101452181: cytoplasmic dynein 1 intermediate chain isoform X1 [K10415]
Dlic (101460415): cytoplasmic dynein 1 light intermediate chain 1 [K10416]
101455207: cytoplasmic dynein 2 light intermediate chain 1 [K10417]
101451526: dynein light chain LC8-type [K10418]
101455082: dynein light chain roadblock-type 2 isoform X1 [K10419]
101458725: dynein light chain roadblock-type 2-like [K10419]
robl (101458899): dynein light chain roadblock-type 2 [K10419]
Dlc90F (101448822): dynein light chain Tctex-type 1/3 [K10420]
DCTN2-p50 (101456427): dynactin subunit 2 [K10424]
DCTN3-p24 (101450821): uncharacterized protein LOC101450821 [K10425]
DCTN4-p62 (101461294): dynactin subunit 4 [K10426]
DCTN5-p25 (101453381): dynactin subunit 5 [K10427]
DCTN6-p27 (101459945): dynactin subunit 6 [K10428]
Sec61alpha (101457822): protein transport protein Sec61 subunit alpha [K10956]
SP1029 (101456305): aminopeptidase Ey isoform X2 [K11140; EC 3.4.11.2]
superdeath (101461996): aminopeptidase N [K11140; EC 3.4.11.2]
101462560: aminopeptidase N [K11140; EC 3.4.11.2]
101462748: aminopeptidase N [K11140; EC 3.4.11.2]
Hrs (101448698): hepatocyte growth factor-regulated tyrosine kinase substrate [K12182]
Nos (101456696): nitric oxide synthase [K13240; EC 1.14.13.39]
101457075: nitric oxide synthase [K13240; EC 1.14.13.39]
Syb (101452206): synaptobrevin isoform X1 [K13504]
101453570: vesicle-associated membrane protein 2 isoform X1 [K13504]
101449254: LOW QUALITY PROTEIN: lysozyme 1-like [K13915; EC 3.2.1.17]
101455329: lysozyme P-like [K13915; EC 3.2.1.17]
101455498: lysozyme P-like [K13915; EC 3.2.1.17]
101455665: lysozyme P-like [K13915; EC 3.2.1.17]
101461616: lysozyme [K13915; EC 3.2.1.17]
101461912: lysozyme [K13915; EC 3.2.1.17]
101462015: lysozyme 1 [K13915; EC 3.2.1.17]
101462314: lysozyme D-like [K13915; EC 3.2.1.17]
101462498: lysozyme B [K13915; EC 3.2.1.17]
101462684: lysozyme B-like [K13915; EC 3.2.1.17]
105664715: lysozyme 1 [K13915; EC 3.2.1.17]
111591664: lysozyme B-like [K13915; EC 3.2.1.17]
Arp1 (101448997): actin-related protein 1 [K16575]
Arp10 (101454849): actin-related protein 10 [K16576]
101453911: autophagy-related protein 16-1 isoform X1 [K17890]
Rubicon (101455193): run domain Beclin-1-interacting and cysteine-rich domain-containing protein [K19330]
Rabex-5 (101454801): rab5 GDP/GTP exchange factor [K20131]
101460885: oxysterol-binding protein-related protein 1 [K20174]
Vps11 (101452863): vacuolar protein sorting-associated protein 11 homolog [K20179]
Vps16A (101461199): vacuolar protein sorting-associated protein 16 homolog [K20180]
dor (101455883): vacuolar protein sorting-associated protein 18 homolog [K20181]
car (101450930): vacuolar protein sorting-associated protein 33A [K20182]
Vps39 (101457189): vam6/Vps39-like protein [K20183]
lt (101456776): vacuolar protein sorting-associated protein 41 homolog [K20184]
Mon1 (101455904): vacuolar fusion protein MON1 homolog A [K20195]
Uvrag (101450774): UV radiation resistance-associated gene protein isoform X1 [K21249]
Ccz1 (101450122): vacuolar fusion protein CCZ1 homolog [K27045]
Gapvd1 (101451865): receptor-mediated endocytosis protein 6 homolog [K27566]

Name of this pathway: Phagosome - Ceratitis capitata (Mediterranean fruit fly)
KEGG pathway ccat04145
Class: Cellular Processes > Transport and catabolism
